Organism: Bizionia paragorgiae. Proteins placed by automatic annotation (unreviewed entries).

Sub-pathway: (S)-tetrahydrodipicolinate from L-aspartate
Step 1 of 4: aspartate kinase (EC 2.7.2.4). Genes: SAMN04487990_10743 (A0A1H3YRV6)
  L-aspartate + ATP = 4-phospho-L-aspartate + ADP [RHEA:23776]
Step 1 of 4: aspartate kinase (EC 2.7.2.4); homoserine dehydrogenase (EC 1.1.1.3). Genes: SAMN04487990_12137 (A0A1H4CRX4)
  L-aspartate + ATP = 4-phospho-L-aspartate + ADP [RHEA:23776]
  L-homoserine + NADP(+) = L-aspartate 4-semialdehyde + NADPH + H(+) [RHEA:15761]
  L-homoserine + NAD(+) = L-aspartate 4-semialdehyde + NADH + H(+) [RHEA:15757]
Step 2 of 4: aspartate-semialdehyde dehydrogenase (EC 1.2.1.11). Genes: asd (SAMN04487990_11954, A0A1H4CEE0)
  L-aspartate 4-semialdehyde + phosphate + NADP(+) = 4-phospho-L-aspartate + NADPH + H(+) [RHEA:24284]
Step 3 of 4: 4-hydroxy-tetrahydrodipicolinate synthase (EC 4.3.3.7). Genes: dapA (SAMN04487990_106139, A0A1H3YCF7)
  L-aspartate 4-semialdehyde + pyruvate = (2S,4S)-4-hydroxy-2,3,4,5-tetrahydrodipicolinate + H2O + H(+) [RHEA:34171]
Step 4 of 4: 4-hydroxy-tetrahydrodipicolinate reductase (EC 1.17.1.8). Genes: dapB (SAMN04487990_12318, A0A1H4CZ47)
  (S)-2,3,4,5-tetrahydrodipicolinate + NAD(+) + H2O = (2S,4S)-4-hydroxy-2,3,4,5-tetrahydrodipicolinate + NADH + H(+) [RHEA:35323]
  (S)-2,3,4,5-tetrahydrodipicolinate + NADP(+) + H2O = (2S,4S)-4-hydroxy-2,3,4,5-tetrahydrodipicolinate + NADPH + H(+) [RHEA:35331]

Sub-pathway: DL-2,6-diaminopimelate from LL-2,6-diaminopimelate
Step 1 of 1: diaminopimelate epimerase (EC 5.1.1.7). Genes: dapF (SAMN04487990_106117, A0A1H3YAQ4)
  (2S,6S)-2,6-diaminopimelate = meso-2,6-diaminopimelate [RHEA:15393]

Pathway: L-lysine biosynthesis via DAP pathway (amino-acid biosynthesis) in Bizionia paragorgiae.
